EMBL GEMs Rhodobacter sphaeroides 2 4 1 2 4 1 ATCC BAA 808: Aromatic Compound degradation
Organism: Rhodobacter sphaeroides 2 4 1 2 4 1 ATCC BAA 808
6 reactions and 4 genes.
The model file names no subsystems; reactions are grouped by the subsystem or pathway that their identifiers have in BiGG, VMH, KEGG or MetaCyc, so a group may be only a fragment of its pathway.

- CoA + 4 H+ + O-Succinylbenzoyl-CoA <=> Succinyl-CoA + Benzoyl-CoA in the cytosol. Benzoylsuccinyl-CoA thiolase, no gene assigned.
- 4 H+ + Succinyl-CoA + Benzoate <=> Succinate + Benzoyl-CoA in the cytosol. Succinyl:benzoate CoA transferase, no gene assigned.
- 4-Hydroxybenzoate + Succinyl-CoA <=> Succinate + 4 hydroxybenoyl CoA in the cytosol. Succinyl:4-hydroxybenzoate CoA transferase, no gene assigned.
- 6 H+ + 4 hydroxybenoyl CoA + Ferredoxin (reduced form 4:2) => H2O + Benzoyl-CoA + Ferredoxin (oxidized form 4:2) in the cytosol. 4-hydroxybenzoylCoA reducatse, encoded by YP_354680.1 and YP_354721.1 and YP_354722.1.
- H2O + NAD+ + Benzaldehyde => 2 H+ + NADH + Benzoate in the cytosol. Benzaldehyde dehydrogenase (EC 1.2.1.29), encoded by YP_352373.1.
- H2O + NAD+ + 4-Hydroxybenzaldehyde => 4-Hydroxybenzoate + 2 H+ + NADH in the cytosol. VNDH 2 (EC 1.2.1.64), encoded by YP_352373.1.

Genes: YP_354680.1, YP_354721.1, YP_354722.1, YP_352373.1